UDP-N-acetyl-alpha-D-glucosamine biosynthesis in Paenibacillus curdlanolyticus YK9

Class: Nucleotide-sugar biosynthesis. Proteins placed by automatic annotation (unreviewed entries).

Sub-pathway: UDP-N-acetyl-alpha-D-glucosamine from N-acetyl-alpha-D-glucosamine 1-phosphate
Step 1 of 1: UDP-N-acetylglucosamine diphosphorylase (EC 2.7.7.23); glucosamine-1-phosphate N-acetyltransferase (EC 2.3.1.157). Genes: glmU (PaecuDRAFT_2185, E0I951)
  N-acetyl-alpha-D-glucosamine 1-phosphate + UTP + H(+) = UDP-N-acetyl-alpha-D-glucosamine + diphosphate [RHEA:13509]
  alpha-D-glucosamine 1-phosphate + acetyl-CoA = N-acetyl-alpha-D-glucosamine 1-phosphate + CoA + H(+) [RHEA:13725]
